A KEGG organism pathway
Organism: Shewanella violacea (Prokaryotes > Bacteria > other Gammaproteobacteria > Shewanella)
Projected from a reference pathway through KEGG orthologs, so not all of it need apply to this organism.

## Reactions
* Succinate semialdehyde => Succinate. Succinate semialdehyde + NAD+ + H2O <=> Succinate + NADH + H+ (R00713, EC 1.2.1.16). Catalysed by succinate-semialdehyde dehydrogenase / glutarate-semialdehyde dehydrogenase: gabD (SVI_3642).
* Succinate semialdehyde => Succinate. Succinate semialdehyde + NADP+ + H2O <=> Succinate + NADPH + H+ (R00714, EC 1.2.1.16, 1.2.1.79). Catalysed by succinate-semialdehyde dehydrogenase / glutarate-semialdehyde dehydrogenase: gabD.
* L-Glutamate <=> Ammonia + 2-Oxoglutarate. L-Glutamate + NAD+ + H2O <=> 2-Oxoglutarate + Ammonia + NADH + H+ (R00243, EC 1.4.1.2). Catalysed by glutamate dehydrogenase: gdh (SVI_1857).
* L-Glutamate <=> Ammonia + 2-Oxoglutarate. L-Glutamate + NADP+ + H2O <=> 2-Oxoglutarate + Ammonia + NADPH + H+ (R00248, EC 1.4.1.13). Catalysed by glutamate synthase (NADPH) large chain: gltB (SVI_0915); glutamate synthase (NADPH) small chain: gltD (SVI_0914).
* L-Glutamine + 2-Oxoglutarate => L-Glutamate. 2 L-Glutamate + NADP+ <=> L-Glutamine + 2-Oxoglutarate + NADPH + H+ (R00114, EC 1.4.1.13). Catalysed by glutamate synthase (NADPH) large chain: gltB; glutamate synthase (NADPH) small chain: gltD.
* L-Glutamate => L-Glutamine. ATP + L-Glutamate + Ammonia <=> ADP + Orthophosphate + L-Glutamine (R00253, EC 6.3.1.2). Catalysed by glutamine synthetase: glnA (SVI_4119).
* L-Glutamine => Ammonia + L-Glutamate. L-Glutamine + H2O <=> L-Glutamate + Ammonia (R00256, EC 3.5.1.2, 6.3.5.5). Catalysed by glutaminase: glsA (SVI_1033); carbamoyl-phosphate synthase large subunit: carB (SVI_3305); carbamoyl-phosphate synthase small subunit: carA (SVI_3306).
* L-Glutamine => Carbamoyl phosphate. 2 ATP + L-Glutamine + HCO3- + H2O <=> 2 ADP + Orthophosphate + L-Glutamate + Carbamoyl phosphate (R00575, EC 6.3.5.5). Catalysed by carbamoyl-phosphate synthase large subunit: carB; carbamoyl-phosphate synthase small subunit: carA.
* L-Glutamine => D-Glucosamine 6-phosphate. L-Glutamine + D-Fructose 6-phosphate <=> L-Glutamate + D-Glucosamine 6-phosphate (R00768, EC 2.6.1.16). Catalysed by glutamine---fructose-6-phosphate transaminase (isomerizing): glmS (SVI_4329).
* L-Glutamine => 5-Phosphoribosylamine. 5-Phosphoribosylamine + Diphosphate + L-Glutamate <=> L-Glutamine + 5-Phospho-alpha-D-ribose 1-diphosphate + H2O (R01072, EC 2.4.2.14). Catalysed by amidophosphoribosyltransferase: purF (SVI_2873).
* (S)-1-Pyrroline-5-carboxylate <=> L-Glutamate. (S)-1-Pyrroline-5-carboxylate + NAD+ + 2 H2O <=> L-Glutamate + NADH + H+ (R00707, EC 1.2.1.88). Catalysed by RHH-type transcriptional regulator, proline utilization regulon repressor / proline dehydrogenase / delta 1-pyrroline-5-carboxylate dehydrogenase: SVI_0529.
* (S)-1-Pyrroline-5-carboxylate <=> L-Glutamate. (S)-1-Pyrroline-5-carboxylate + NADP+ + 2 H2O <=> L-Glutamate + NADPH + H+ (R00708, EC 1.2.1.88). Catalysed by RHH-type transcriptional regulator, proline utilization regulon repressor / proline dehydrogenase / delta 1-pyrroline-5-carboxylate dehydrogenase: SVI_0529.
* L-Alanine <=> Pyruvate. L-Alanine + 2-Oxoglutarate <=> Pyruvate + L-Glutamate (R00258, EC 2.6.1.2). Catalysed by alanine-synthesizing transaminase: SVI_2029.
* Pyruvate => L-Alanine. L-Alanine + NAD+ + H2O <=> Pyruvate + Ammonia + NADH + H+ (R00396, EC 1.4.1.1). Catalysed by alanine dehydrogenase: ald (SVI_2298).
* L-Alanine => Pyruvate. L-Alanine + Glyoxylate <=> Pyruvate + Glycine (R00369, EC 2.6.1.44). Catalysed by alanine-glyoxylate transaminase / serine-glyoxylate transaminase / serine-pyruvate transaminase: SVI_3863.
* L-Aspartate <=> Oxaloacetate. L-Aspartate + 2-Oxoglutarate <=> Oxaloacetate + L-Glutamate (R00355, EC 2.6.1.1). Catalysed by aspartate aminotransferase: aspC-1 (SVI_2070).
* L-Aspartate => Oxaloacetate. L-Aspartate + H2O + Oxygen <=> Oxaloacetate + Ammonia + Hydrogen peroxide (R00357, EC 1.4.3.16). Catalysed by L-aspartate oxidase: nadB (SVI_0931).
* L-Asparagine => L-Aspartate. L-Asparagine + H2O <=> L-Aspartate + Ammonia (R00485, EC 3.5.1.1). Catalysed by L-asparaginase: ansA (SVI_2059); L-asparaginase / beta-aspartyl-peptidase: SVI_2456.
* L-Aspartate => Fumarate. L-Aspartate <=> Fumarate + Ammonia (R00490, EC 4.3.1.1). Catalysed by aspartate ammonia-lyase: aspA (SVI_2213).
* L-Aspartate <=> L-Asparagine. ATP + L-Aspartate + L-Glutamine + H2O <=> AMP + Diphosphate + L-Asparagine + L-Glutamate (R00578, EC 6.3.5.4). Catalysed by asparagine synthase (glutamine-hydrolysing): asnB (SVI_1775).
* L-Aspartate => N6-(1,2-Dicarboxyethyl)-AMP. GTP + IMP + L-Aspartate <=> GDP + Orthophosphate + N6-(1,2-Dicarboxyethyl)-AMP (R01135, EC 6.3.4.4). Catalysed by adenylosuccinate synthase: purA (SVI_0436), SVI_2123.
* N6-(1,2-Dicarboxyethyl)-AMP => Fumarate. N6-(1,2-Dicarboxyethyl)-AMP <=> Fumarate + AMP (R01083, EC 4.3.2.2). Catalysed by adenylosuccinate lyase: purB (SVI_1819).
* L-Aspartate => N-Carbamoyl-L-aspartate. Carbamoyl phosphate + L-Aspartate <=> Orthophosphate + N-Carbamoyl-L-aspartate (R01397, EC 2.1.3.2). Catalysed by aspartate carbamoyltransferase catalytic subunit: pyrB (SVI_0896).
* L-Aspartate => N-(L-Arginino)succinate. ATP + L-Citrulline + L-Aspartate <=> AMP + Diphosphate + N-(L-Arginino)succinate (R01954, EC 6.3.4.5). Catalysed by argininosuccinate synthase: argG (SVI_4015).

The pathway described above: Alanine, aspartate and glutamate metabolism - Shewanella violacea
KEGG pathway svo00250
Class: Metabolism > Amino acid metabolism
